Anaplerotic Reactions in Corynebacterium mustelae DSM 45274
Subsystem of EMBL GEMs Corynebacterium mustelae DSM 45274, a genome-scale metabolic model of Corynebacterium mustelae DSM 45274. It holds 4 reactions and 5 genes.
The model file names no subsystems; reactions are grouped by the subsystem or pathway that their identifiers have in BiGG, VMH, KEGG or MetaCyc, so a group may be only a fragment of its pathway.

1. Inorganic diphosphatase (PPA), EC 3.6.1.1
   H2O + Diphosphate -> H+ + 2 Phosphate  (cytosol)
   Genes: WP_047261645.1 or WP_047262903.1 or WP_083987386.1

2. Inorganic triphosphatase (PPA2), EC 3.6.1.25
   H2O + Inorganic triphosphate -> H+ + Phosphate + Diphosphate  (cytosol)
   Genes: WP_083987386.1

3. Phosphoenolpyruvate carboxylase (PPC), EC 4.1.1.31
   CO2 + H2O + Phosphoenolpyruvate -> H+ + Oxaloacetate + Phosphate  (cytosol)
   Genes: WP_047262120.1

4. Phosphoenolpyruvate carboxykinase (PPCK), EC 4.1.1.49
   ATP + Oxaloacetate -> ADP + CO2 + Phosphoenolpyruvate  (cytosol)
   Genes: WP_047263001.1